# External stimuli response > symbiont > symbiosis signalling pathway > CCaMK-IPD3 kinase complex

Organism: Selaginella moellendorffii
Source: MapMan bin assignment (PLAZA 5.0)

External stimuli response > symbiont > symbiosis signalling pathway > CCaMK-IPD3 kinase complex > component CCaMK (1):
- SMO353G0224

Identifier: 26.10.1.5
Parent bin: External stimuli response > symbiont > symbiosis signalling pathway
Child terms with annotated genes: External stimuli response > symbiont > symbiosis signalling pathway > CCaMK-IPD3 kinase complex > component CCaMK (1)
